L-threonine degradation via oxydo-reductase pathway in Riemerella columbipharyngis

Class: Amino-acid degradation. Proteins placed by automatic annotation (unreviewed entries).

Sub-pathway: glycine from L-threonine
Step 2 of 2: glycine C-acetyltransferase (EC 2.3.1.29). Genes: kbl (SAMN05421544_11243, A0A1G7DTQ3)
  glycine + acetyl-CoA = (2S)-2-amino-3-oxobutanoate + CoA [RHEA:20736]
